Brast01G370700 targets
Brachypodium stacei, PlantRegMap

Method: promoter motif matches that lie in conserved elements or pass the FunTFBS conservation filter

Targets with a functional binding site (FunTFBS) (435):
Brast01G004700, Brast01G008300, Brast01G008800, Brast01G009500, Brast01G013200, Brast01G015100, Brast01G021300, Brast01G031600, Brast01G031700, Brast01G039000, Brast01G059300, Brast01G067400, Brast01G080700, Brast01G088500, Brast01G103200, Brast01G106800, Brast01G117600, Brast01G117700, Brast01G120600, Brast01G122000, Brast01G122200, Brast01G123200, Brast01G146400, Brast01G151800, Brast01G152900,
Brast01G156700, Brast01G157200, Brast01G160800, Brast01G168300, Brast01G175700, Brast01G179400, Brast01G179900, Brast01G180000, Brast01G184800, Brast01G196500, Brast01G202500, Brast01G219100, Brast01G223900, Brast01G233100, Brast01G270500, Brast01G297500, Brast01G313100, Brast01G313200, Brast01G314600, Brast01G321000, Brast01G321900, Brast01G333400, Brast01G349600, Brast01G355000, Brast01G369600,
Brast01G370600, Brast01G374600, Brast02G001700, Brast02G004100, Brast02G008500, Brast02G009400, Brast02G022900, Brast02G036400, Brast02G038600, Brast02G044000, Brast02G076900, Brast02G079000, Brast02G079700, Brast02G088100, Brast02G088400, Brast02G092600, Brast02G096100, Brast02G102900, Brast02G142100, Brast02G150400, Brast02G150500, Brast02G171900, Brast02G172100, Brast02G184600, Brast02G237600,
Brast02G255800, Brast02G262900, Brast02G277000, Brast02G277300, Brast02G278200, Brast02G290500, Brast02G299000, Brast02G301700, Brast02G303300, Brast02G303700, Brast02G324300, Brast02G326500, Brast02G332500, Brast02G332600, Brast02G334400, Brast02G339000, Brast02G340700, Brast02G346800, Brast02G370800, Brast02G372700, Brast02G373800, Brast02G384000, Brast02G386400, Brast02G392400, Brast03G037100,
Brast03G047700, Brast03G057700, Brast03G057800, Brast03G073100, Brast03G080600, Brast03G083900, Brast03G085400, Brast03G096700, Brast03G136200, Brast03G140300, Brast03G140400, Brast03G161300, Brast03G167700, Brast03G169400, Brast03G169500, Brast03G187700, Brast03G187800, Brast03G191500, Brast03G205900, Brast03G216200, Brast03G221100, Brast03G228500, Brast03G233800, Brast03G235300, Brast03G252000,
Brast03G266600, Brast03G271800, Brast03G276300, Brast03G279400, Brast03G286700, Brast03G296900, Brast03G297300, Brast03G306900, Brast03G308800, Brast04G002600, Brast04G007500, Brast04G007800, Brast04G007900, Brast04G016500, Brast04G025100, Brast04G032300, Brast04G041600, Brast04G043800, Brast04G043900, Brast04G046800, Brast04G050000, Brast04G050100, Brast04G052500, Brast04G054000, Brast04G054100,
Brast04G058100, Brast04G058700, Brast04G063200, Brast04G063300, Brast04G063400, Brast04G071200, Brast04G078800, Brast04G083900, Brast04G085700, Brast04G086800, Brast04G098800, Brast04G101200, Brast04G101300, Brast04G103800, Brast04G106100, Brast04G141300, Brast04G143800, Brast04G143900, Brast04G166500, Brast04G176900, Brast04G207600, Brast04G210700, Brast04G218000, Brast04G225000, Brast04G225100,
Brast04G242300, Brast04G259900, Brast04G262000, Brast04G286400, Brast04G287700, Brast04G290600, Brast04G291600, Brast04G301400, Brast04G304500, Brast04G308600, Brast04G310800, Brast04G312300, Brast04G312500, Brast04G322600, Brast04G325500, Brast04G326800, Brast04G330500, Brast04G334300, Brast04G337400, Brast04G337500, Brast04G337800, Brast04G338300, Brast05G003900, Brast05G014900, Brast05G016100,
Brast05G020200, Brast05G025600, Brast05G034900, Brast05G065400, Brast05G070600, Brast05G071300, Brast05G071800, Brast05G088700, Brast05G093500, Brast05G093700, Brast05G101200, Brast05G108700, Brast05G111600, Brast05G112300, Brast05G115000, Brast05G122300, Brast05G122400, Brast05G151400, Brast05G151500, Brast05G154900, Brast05G158000, Brast05G165900, Brast05G170000, Brast05G173100, Brast05G174200,
Brast05G178500, Brast05G178700, Brast05G179200, Brast05G185900, Brast05G189800, Brast05G197500, Brast05G197600, Brast05G199800, Brast05G210700, Brast05G214300, Brast05G222700, Brast05G226700, Brast05G244400, Brast05G255000, Brast05G255900, Brast05G260600, Brast05G264400, Brast05G278600, Brast05G280300, Brast05G287300, Brast05G301700, Brast06G012200, Brast06G022900, Brast06G031700, Brast06G033600,
Brast06G041200, Brast06G045500, Brast06G045600, Brast06G058800, Brast06G061500, Brast06G062600, Brast06G064000, Brast06G082000, Brast06G101400, Brast06G107500, Brast06G112100, Brast06G120900, Brast06G121800, Brast06G127600, Brast06G137800, Brast06G170700, Brast06G174200, Brast06G183500, Brast06G196700, Brast06G196800, Brast06G207300, Brast06G208300, Brast06G212300, Brast06G214500, Brast06G216000,
Brast06G223600, Brast06G224800, Brast06G229100, Brast06G240400, Brast07G001000, Brast07G009000, Brast07G019900, Brast07G026900, Brast07G027000, Brast07G028100, Brast07G028500, Brast07G030500, Brast07G032000, Brast07G037400, Brast07G042200, Brast07G042300, Brast07G043000, Brast07G048700, Brast07G048800, Brast07G048900, Brast07G067800, Brast07G069600, Brast07G073200, Brast07G084300, Brast07G089400,
Brast07G105600, Brast07G118500, Brast07G130600, Brast07G137000, Brast07G139100, Brast07G141000, Brast07G143400, Brast07G167900, Brast07G173200, Brast07G183100, Brast07G184700, Brast07G186400, Brast07G190300, Brast07G190900, Brast07G197500, Brast07G200800, Brast07G204700, Brast07G217600, Brast07G230700, Brast07G239300, Brast07G240200, Brast07G242500, Brast08G021800, Brast08G028000, Brast08G034900,
Brast08G036200, Brast08G057300, Brast08G063100, Brast08G065500, Brast08G079600, Brast08G102000, Brast08G109200, Brast08G115500, Brast08G117400, Brast08G119500, Brast08G134000, Brast08G134900, Brast08G164400, Brast08G171200, Brast08G172300, Brast08G176000, Brast08G180000, Brast08G186000, Brast08G186600, Brast08G197300, Brast08G205500, Brast08G208400, Brast08G212200, Brast08G213900, Brast08G214300,
Brast08G222900, Brast08G223000, Brast08G226200, Brast08G226800, Brast08G228200, Brast08G232700, Brast09G005700, Brast09G006400, Brast09G016300, Brast09G017100, Brast09G023200, Brast09G024700, Brast09G037400, Brast09G037800, Brast09G045500, Brast09G047300, Brast09G069100, Brast09G082300, Brast09G096300, Brast09G109500, Brast09G116400, Brast09G122800, Brast09G122900, Brast09G138600, Brast09G148100,
Brast09G148200, Brast09G149300, Brast09G152300, Brast09G154500, Brast09G163700, Brast09G163800, Brast09G166700, Brast09G167800, Brast09G177700, Brast09G187000, Brast09G188100, Brast09G192400, Brast09G198700, Brast09G199300, Brast09G208700, Brast09G220700, Brast09G229900, Brast09G239000, Brast09G243300, Brast09G251000, Brast09G252800, Brast09G257000, Brast09G260000, Brast09G261000, Brast09G268000,
Brast10G006400, Brast10G008500, Brast10G012100, Brast10G013700, Brast10G019800, Brast10G020900, Brast10G026000, Brast10G026600, Brast10G026700, Brast10G035600, Brast10G038300, Brast10G053500, Brast10G053900, Brast10G060400, Brast10G066900, Brast10G069500, Brast10G070300, Brast10G080600, Brast10G095800, Brast10G097000, Brast10G100200, Brast10G107100, Brast10G113500, Brast10G131700, Brast10G134900,
Brast10G150200, Brast10G151800, Brast10G154800, Brast10G164100, Brast10G177000, Brast10G186800, Brast10G186900, Brast10G193400, Brast10G198100, Brast10G201000

Targets with a motif in a conserved element (1143):
Brast01G125400, Brast01G194800, Brast09G016500, Brast03G018800, Brast07G115700, Brast02G078800, Brast08G234500, Brast01G227300, Brast06G058200, Brast01G280800, Brast05G211700, Brast04G068100, Brast02G152000, Brast09G055500, Brast04G061300, Brast02G105600, Brast03G051600, Brast05G253300, Brast02G317700, Brast04G334800, Brast09G019400, Brast10G076900, Brast06G239300, Brast04G070800, Brast08G194000,
Brast05G140000, Brast07G065600, Brast01G174000, Brast06G035600, Brast04G010600, Brast01G205100, Brast08G134800, Brast06G038800, Brast01G314100, Brast01G150800, Brast01G049500, Brast03G070000, Brast10G076600, Brast01G069800, Brast01G178800, Brast02G390900, Brast08G053100, Brast03G310900, Brast01G252900, Brast04G121400, Brast10G056600, Brast06G074600, Brast07G041500, Brast04G294900, Brast01G241200,
Brast01G324900, Brast04G019100, Brast08G117200, Brast03G208900, Brast01G193800, Brast02G174400, Brast10G051900, Brast10G148500, Brast07G089800, Brast01G399600, Brast01G049300, Brast07G022000, Brast01G030100, Brast07G221000, Brast09G197700, Brast08G243600, Brast04G191400, Brast05G251500, Brast08G202500, Brast01G157800, Brast02G251800, Brast02G034700, Brast02G082300, Brast07G178600, Brast05G210400,
Brast02G336300, Brast02G101100, Brast04G160300, Brast08G223500, Brast01G276200, Brast08G017600, Brast07G050100, Brast02G051000, Brast02G349000, Brast01G185500, Brast04G073500, Brast02G002000, Brast05G258500, Brast08G100600, Brast04G098000, Brast02G113800, Brast03G229300, Brast08G016700, Brast02G371000, Brast07G237500, Brast02G154800, Brast03G183500, Brast04G274400, Brast07G244900, Brast01G173400,
Brast01G130200, Brast10G197000, Brast06G017500, Brast04G179300, Brast09G152200, Brast04G048200, Brast08G184200, Brast07G213800, Brast03G238900, Brast01G394200, Brast06G074500, Brast05G199100, Brast08G126200, Brast03G013700, Brast03G205000, Brast01G276900, Brast01G057700, Brast04G129200, Brast02G370100, Brast09G041200, Brast10G090500, Brast01G185200, Brast08G247600, Brast01G203900, Brast02G018100,
Brast05G300600, Brast09G063600, Brast02G391200, Brast04G064900, Brast05G106800, Brast02G229900, Brast01G414500, Brast05G214000, Brast04G258800, Brast09G145700, Brast06G006100, Brast08G126300, Brast04G136400, Brast10G104800, Brast08G177600, Brast10G186400, Brast03G078700, Brast01G329100, Brast01G035300, Brast05G257700, Brast07G063000, Brast01G124100, Brast01G187400, Brast08G114600, Brast01G172400,
Brast08G034000, Brast01G369300, Brast03G153200, Brast02G011800, Brast05G069300, Brast01G394300, Brast07G090800, Brast01G101000, Brast04G305300, Brast02G317000, Brast06G224500, Brast01G226200, Brast01G105500, Brast05G111800, Brast04G264700, Brast10G199700, Brast05G046000, Brast06G141400, Brast02G082500, Brast02G002700, Brast05G154800, Brast04G048100, Brast01G289000, Brast03G070800, Brast04G289200,
Brast09G100200, Brast04G195700, Brast04G169000, Brast07G193300, Brast02G128300, Brast03G050400, Brast01G168100, Brast10G193700, Brast09G042100, Brast01G412200, Brast02G066400, Brast10G015000, Brast02G190800, Brast01G078300, Brast07G182600, Brast10G015800, Brast02G123300, Brast01G183200, Brast04G102800, Brast02G115100, Brast04G080900, Brast02G323500, Brast05G106700, Brast09G115000, Brast10G122300,
Brast10G010500, Brast02G082700, Brast02G183900, Brast02G308000, Brast02G184000, Brast02G146100, Brast01G360300, Brast04G075300, Brast04G341500, Brast01G010100, Brast02G133400, Brast02G055900, Brast05G168700, Brast01G045900, Brast02G067900, Brast02G036700, Brast05G197400, Brast07G030000, Brast08G100700, Brast05G220000, Brast07G046700, Brast01G367700, Brast02G300200, Brast06G133200, Brast02G272800,
Brast09G241300, Brast02G386600, Brast02G296800, Brast02G320800, Brast01G099600, Brast04G056900, Brast05G043000, Brast02G386500, Brast06G092600, Brast01G072300, Brast01G049800, Brast01G208200, Brast05G253700, Brast04G191300, Brast02G338300, Brast04G325400, Brast04G323300, Brast04G266900, Brast04G108200, Brast01G050100, Brast08G093400, Brast10G140100, Brast02G001100, Brast01G220200, Brast06G032100,
Brast03G041300, Brast08G003300, Brast05G113400, Brast03G099400, Brast03G173400, Brast04G327400, Brast02G132000, Brast08G125300, Brast04G060900, Brast01G376300, Brast07G125800, Brast04G114400, Brast02G297400, Brast01G275000, Brast01G013300, Brast02G137200, Brast03G240300, Brast08G226700, Brast09G172600, Brast10G050900, Brast08G106800, Brast08G014800, Brast03G067400, Brast01G080800, Brast03G067300,
Brast01G137000, Brast02G327600, Brast10G009700, Brast04G318300, Brast08G115300, Brast03G013600, Brast01G015800, Brast08G180900, Brast01G207500, Brast06G197500, Brast02G364800, Brast10G039500, Brast03G308700, Brast01G406200, Brast10G011500, Brast09G104200, Brast04G002500, Brast01G052600, Brast08G063400, Brast07G237600, Brast10G179500, Brast09G101300, Brast08G081200, Brast08G079100, Brast06G015100,
Brast05G205800, Brast02G034200, Brast05G204500, Brast04G062500, Brast05G049900, Brast03G250500, Brast01G041700, Brast02G167200, Brast10G117700, Brast05G164800, Brast10G096500, Brast03G141100, Brast04G313800, Brast10G061400, Brast08G031100, Brast05G266000, Brast09G138500, Brast03G022200, Brast01G388000, Brast02G377300, Brast01G351600, Brast10G156600, Brast02G089700, Brast09G120700, Brast01G412100,
Brast02G091300, Brast05G281800, Brast02G180800, Brast05G146900, Brast03G052700, Brast07G208300, Brast04G098600, Brast03G273600, Brast04G222300, Brast01G224400, Brast05G286300, Brast04G300900, Brast01G152500, Brast04G083800, Brast01G043400, Brast02G273400, Brast07G153100, Brast08G018900, Brast04G266600, Brast07G048600, Brast05G292400, Brast05G243800, Brast07G220400, Brast01G076400, Brast01G363000,
Brast03G220900, Brast02G272500, Brast04G273100, Brast01G048800, Brast01G191000, Brast02G246100, Brast03G008700, Brast06G077200, Brast03G087000, Brast02G011500, Brast08G110400, Brast08G206500, Brast09G250800, Brast05G040500, Brast01G172500, Brast07G065500, Brast03G134100, Brast02G363500, Brast06G038900, Brast01G397900, Brast03G312400, Brast02G064100, Brast02G046200, Brast07G091400, Brast01G029200,
Brast06G047100, Brast02G337000, Brast10G008800, Brast01G016600, Brast04G095200, Brast01G195100, Brast08G057000, Brast04G061000, Brast06G057600, Brast01G394500, Brast04G327700, Brast01G304600, Brast04G118900, Brast09G202100, Brast09G172000, Brast05G159500, Brast02G192700, Brast01G346100, Brast04G081100, Brast08G026700, Brast08G214600, Brast02G322600, Brast04G315700, Brast08G072700, Brast10G156300,
Brast04G166000, Brast03G092700, Brast04G044700, Brast04G274000, Brast08G032500, Brast01G334500, Brast08G112200, Brast06G235300, Brast01G251000, Brast02G030400, Brast08G180300, Brast08G051100, Brast06G078700, Brast04G034200, Brast07G200900, Brast03G204600, Brast03G031000, Brast05G181900, Brast06G226300, Brast01G274900, Brast07G200000, Brast05G184100, Brast10G062900, Brast01G021400, Brast10G080100,
Brast07G050000, Brast05G179500, Brast04G172400, Brast10G070700, Brast07G143500, Brast08G112700, Brast06G059800, Brast08G149400, Brast04G092700, Brast01G005400, Brast02G291800, Brast01G315900, Brast01G005300, Brast02G127900, Brast01G337400, Brast02G166900, Brast04G320500, Brast05G263400, Brast05G251700, Brast06G021400, Brast05G056900, Brast07G016000, Brast03G168600, Brast07G202500, Brast02G022700,
Brast08G199300, Brast07G216800, Brast03G210200, Brast05G103600, Brast02G391100, Brast08G002900, Brast01G317200, Brast05G182700, Brast03G001700, Brast07G041600, Brast03G304900, Brast02G381700, Brast04G135900, Brast10G080900, Brast01G230000, Brast10G014800, Brast01G081200, Brast07G047800, Brast07G068100, Brast02G371900, Brast09G154400, Brast01G395600, Brast06G093800, Brast08G194600, Brast09G153900,
Brast02G061000, Brast01G035700, Brast05G114400, Brast10G120600, Brast10G084900, Brast02G299800, Brast01G414300, Brast01G128900, Brast01G154500, Brast07G018100, Brast08G079200, Brast08G053500, Brast04G192000, Brast07G028800, Brast04G152400, Brast06G124100, Brast04G118800, Brast08G094300, Brast04G072100, Brast02G082400, Brast02G155000, Brast01G095800, Brast05G018500, Brast01G203700, Brast05G207600,
Brast02G080800, Brast01G013600, Brast03G006200, Brast04G114500, Brast08G201000, Brast08G214000, Brast01G379700, Brast08G004300, Brast03G022500, Brast10G058700, Brast01G060800, Brast09G124000, Brast04G228100, Brast02G369100, Brast03G042300, Brast01G085600, Brast02G285600, Brast06G023000, Brast01G303200, Brast04G063100, Brast10G080800, Brast10G200900, Brast07G207600, Brast06G031300, Brast01G128500,
Brast08G137700, Brast05G127500, Brast01G324500, Brast07G089300, Brast07G113500, Brast05G013100, Brast02G024500, Brast04G008800, Brast01G216300, Brast02G182100, Brast01G066600, Brast08G082300, Brast07G188600, Brast05G020700, Brast08G056700, Brast05G005400, Brast05G028600, Brast01G251500, Brast04G008700, Brast02G256400, Brast02G223400, Brast10G137000, Brast08G020600, Brast06G116400, Brast01G045200,
Brast10G128300, Brast01G182400, Brast08G187500, Brast01G360500, Brast06G086500, Brast01G251600, Brast06G130600, Brast03G168500, Brast05G130100, Brast06G129000, Brast02G105900, Brast04G149000, Brast06G019300, Brast01G358100, Brast02G282700, Brast05G268200, Brast04G186300, Brast04G171300, Brast07G030800, Brast04G209100, Brast02G096600, Brast04G326500, Brast01G157500, Brast04G005700, Brast07G149800,
Brast01G411900, Brast08G033700, Brast06G247200, Brast02G010200, Brast08G057100, Brast04G031800, Brast02G081200, Brast01G128400, Brast02G229700, Brast02G384700, Brast06G061000, Brast05G192300, Brast08G024500, Brast02G053000, Brast04G257200, Brast01G356700, Brast02G366900, Brast03G299400, Brast04G151700, Brast10G194200, Brast02G027100, Brast03G160700, Brast09G226600, Brast04G175300, Brast07G042900,
Brast05G286400, Brast01G073000, Brast02G124600, Brast05G111300, Brast10G060100, Brast02G082800, Brast10G138900, Brast06G035500, Brast04G091400, Brast02G388600, Brast05G268400, Brast09G243600, Brast03G050800, Brast02G035500, Brast01G298000, Brast01G305900, Brast05G193800, Brast01G319600, Brast05G226600, Brast04G222400, Brast03G289000, Brast05G281900, Brast02G160700, Brast01G361800, Brast03G288900,
Brast04G101700, Brast06G102100, Brast02G097500, Brast02G176900, Brast01G219300, Brast01G114500, Brast02G088300, Brast09G153700, Brast09G114300, Brast03G164600, Brast03G204900, Brast01G279900, Brast04G045500, Brast07G117700, Brast01G201100, Brast05G190100, Brast08G023200, Brast01G047800, Brast01G334400, Brast06G133900, Brast05G168100, Brast03G294900, Brast02G189800, Brast01G360100, Brast05G222100,
Brast01G120500, Brast08G054300, Brast04G186900, Brast08G108200, Brast01G082900, Brast08G137600, Brast05G218700, Brast05G256300, Brast04G108900, Brast09G122600, Brast01G328600, Brast04G328500, Brast03G154700, Brast01G076600, Brast01G046900, Brast04G286300, Brast09G018200, Brast02G240100, Brast01G033900, Brast02G394600, Brast02G281200, Brast08G089500, Brast03G249600, Brast06G237800, Brast07G115000,
Brast05G213400, Brast10G139000, Brast09G227900, Brast10G169200, Brast05G227800, Brast07G089500, Brast09G259400, Brast08G020500, Brast02G384300, Brast05G276600, Brast02G190000, Brast03G199600, Brast09G244800, Brast02G182700, Brast09G043400, Brast06G112900, Brast07G178900, Brast08G004200, Brast09G228300, Brast02G113400, Brast01G299600, Brast01G305300, Brast04G030900, Brast10G107800, Brast01G099100,
Brast01G150300, Brast01G100400, Brast05G152700, Brast01G414700, Brast08G006200, Brast04G030400, Brast01G027300, Brast01G170200, Brast01G022300, Brast03G043200, Brast04G012800, Brast04G254900, Brast08G177100, Brast03G098800, Brast05G262700, Brast05G010400, Brast09G225500, Brast02G369000, Brast02G036800, Brast10G181300, Brast02G001500, Brast10G096300, Brast06G188100, Brast08G173700, Brast02G009000,
Brast01G386900, Brast04G287400, Brast07G196800, Brast01G341600, Brast06G121400, Brast01G014600, Brast04G101000, Brast08G140200, Brast02G202100, Brast05G023500, Brast04G256100, Brast06G002300, Brast03G194300, Brast03G025600, Brast02G112000, Brast04G249200, Brast10G008900, Brast08G013800, Brast08G049100, Brast09G064000, Brast07G192300, Brast04G074700, Brast06G218900, Brast05G210300, Brast02G002300,
Brast04G229000, Brast02G053800, Brast02G108700, Brast01G121800, Brast06G241100, Brast06G022400, Brast04G317600, Brast09G016400, Brast04G084300, Brast01G007900, Brast05G149600, Brast08G003800, Brast08G046200, Brast01G377100, Brast02G199700, Brast08G048200, Brast06G078900, Brast09G246200, Brast03G068000, Brast10G023500, Brast01G277100, Brast08G095600, Brast05G109000, Brast02G390700, Brast03G257100,
Brast05G014700, Brast06G035800, Brast05G198700, Brast04G341600, Brast01G069000, Brast08G130800, Brast01G412000, Brast04G039700, Brast07G028900, Brast01G325000, Brast04G339300, Brast05G009400, Brast01G043600, Brast03G278700, Brast08G032400, Brast08G238800, Brast08G198600, Brast02G189700, Brast02G142400, Brast04G154200, Brast09G051200, Brast05G175300, Brast07G026300, Brast03G025800, Brast08G017800,
Brast10G016400, Brast04G295400, Brast07G104200, Brast01G136900, Brast05G110600, Brast01G349700, Brast10G060800, Brast05G264900, Brast03G193100, Brast04G185000, Brast08G124700, Brast06G075200, Brast02G000100, Brast02G027200, Brast01G014200, Brast01G041800, Brast07G002300, Brast06G093400, Brast01G212200, Brast02G384600, Brast03G228000, Brast10G064700, Brast04G007000, Brast04G003500, Brast05G040400,
Brast03G127000, Brast04G119100, Brast08G074000, Brast02G127000, Brast07G019100, Brast09G258800, Brast03G272900, Brast06G028200, Brast04G303200, Brast02G043600, Brast02G334700, Brast03G269000, Brast02G113200, Brast09G123800, Brast07G030100, Brast04G315900, Brast06G023200, Brast02G015600, Brast01G069200, Brast10G153400, Brast10G170200, Brast01G049700, Brast02G281900, Brast08G071000, Brast05G199200,
Brast01G209700, Brast01G369100, Brast03G182500, Brast07G004900, Brast02G009300, Brast08G095400, Brast01G270900, Brast06G206400, Brast09G165500, Brast03G050700, Brast09G152100, Brast09G085400, Brast02G318400, Brast06G086700, Brast02G329000, Brast01G113200, Brast04G202500, Brast07G044000, Brast07G243400, Brast05G224300, Brast02G166700, Brast01G142300, Brast04G070400, Brast04G059400, Brast01G066900,
Brast04G212500, Brast01G130300, Brast01G180100, Brast01G411300, Brast01G051200, Brast10G005000, Brast04G169600, Brast03G281600, Brast01G090900, Brast03G307100, Brast09G076300, Brast05G145800, Brast09G156400, Brast04G125900, Brast01G378600, Brast06G195000, Brast01G156200, Brast07G075000, Brast09G035600, Brast04G052400, Brast01G056000, Brast03G218700, Brast03G055600, Brast01G389500, Brast08G209600,
Brast04G153600, Brast01G126900, Brast02G246300, Brast06G082800, Brast01G050300, Brast02G126400, Brast01G285000, Brast02G250100, Brast05G164700, Brast03G199300, Brast02G188900, Brast04G167300, Brast10G178600, Brast07G017100, Brast05G079600, Brast02G158100, Brast02G249000, Brast05G124300, Brast06G016800, Brast10G022600, Brast06G129100, Brast05G100000, Brast01G028900, Brast05G111500, Brast06G166300,
Brast05G181600, Brast04G022800, Brast05G012700, Brast08G009400, Brast05G196200, Brast08G199800, Brast01G398700, Brast03G166300, Brast01G295800, Brast09G231300, Brast05G286700, Brast06G247400, Brast06G006500, Brast01G206200, Brast03G165100, Brast03G044100, Brast03G279300, Brast04G053200, Brast06G024000, Brast02G198500, Brast03G077700, Brast06G086800, Brast01G046000, Brast06G035700, Brast02G071300,
Brast05G154200, Brast04G294200, Brast01G190900, Brast02G382500, Brast03G212600, Brast02G197700, Brast10G011000, Brast05G036500, Brast02G078000, Brast02G096400, Brast01G153500, Brast01G246300, Brast08G017500, Brast10G053200, Brast04G076900, Brast09G241100, Brast07G154900, Brast10G093400, Brast08G194700, Brast04G117700, Brast02G350000, Brast02G393700, Brast03G034200, Brast08G039500, Brast01G364400,
Brast04G115500, Brast02G203900, Brast08G067100, Brast04G278500, Brast01G372700, Brast02G250300, Brast06G068200, Brast09G164000, Brast08G227200, Brast10G039400, Brast08G216600, Brast03G143300, Brast07G233800, Brast01G114900, Brast08G105900, Brast07G159400, Brast01G001800, Brast03G261300, Brast02G256300, Brast08G070400, Brast02G091000, Brast01G315400, Brast04G099500, Brast07G070600, Brast05G108600,
Brast05G005500, Brast01G048700, Brast05G122800, Brast04G252800, Brast05G010500, Brast06G104200, Brast01G050200, Brast02G263000, Brast08G052800, Brast04G167400, Brast01G289400, Brast02G000500, Brast04G335200, Brast06G202000, Brast04G250900, Brast01G196800, Brast02G001400, Brast10G187500, Brast01G359400, Brast03G109000, Brast06G031800, Brast01G131500, Brast03G053700, Brast02G333100, Brast02G178000,
Brast07G117500, Brast04G295200, Brast02G135800, Brast05G050500, Brast06G182700, Brast06G247500, Brast02G052200, Brast04G249300, Brast01G191400, Brast02G188600, Brast04G296500, Brast08G028500, Brast08G040400, Brast04G107900, Brast03G297500, Brast02G122000, Brast01G126200, Brast08G042600, Brast08G229400, Brast02G015700, Brast01G138100, Brast02G266900, Brast06G106000, Brast04G044200, Brast09G076600,
Brast06G217800, Brast01G193600, Brast03G305000, Brast07G187500, Brast10G157200, Brast07G112500, Brast02G365300, Brast01G414200, Brast05G214400, Brast04G153500, Brast04G181500, Brast02G272300, Brast06G206300, Brast01G403700, Brast01G137500, Brast07G226700, Brast02G388700, Brast03G272600, Brast04G068500, Brast03G010800, Brast01G378300, Brast06G010300, Brast02G252400, Brast02G138600, Brast04G136300,
Brast10G139700, Brast04G010000, Brast04G176400, Brast02G087000, Brast04G318600, Brast02G045800, Brast01G128200, Brast04G281300, Brast10G011400, Brast08G037800, Brast10G062200, Brast03G281500, Brast01G317300, Brast01G295900, Brast06G177100, Brast04G286100, Brast01G049600, Brast01G010200, Brast01G110400, Brast05G116600, Brast06G014200, Brast06G051600, Brast01G071700, Brast03G307200, Brast01G154700,
Brast07G054300, Brast01G246200, Brast08G148100, Brast05G185700, Brast05G025100, Brast01G366600, Brast05G280200, Brast10G014900, Brast08G145300, Brast03G000100, Brast01G389900, Brast02G384800, Brast09G233800, Brast02G357500, Brast06G178200, Brast05G124000, Brast09G082000, Brast01G386200, Brast05G023400, Brast04G200000, Brast06G090900, Brast01G029400, Brast08G077400, Brast05G151800, Brast02G002400,
Brast01G371100, Brast10G064800, Brast04G184900, Brast05G149900, Brast04G320900, Brast02G161000, Brast08G054500, Brast01G128600, Brast05G153000, Brast04G051500, Brast04G284300, Brast02G015800, Brast05G252800, Brast08G121700, Brast01G010700, Brast09G099200, Brast08G033600, Brast02G333300
